# Protein homeostasis > ubiquitin-proteasome system > ubiquitin-fold protein conjugation > ubiquitin conjugation (ubiquitylation) > ubiquitin-ligase E3 activities > RING-domain E3 ligase activities > E3 ubiquitin ligase (FLY)

Organism: Sorghum bicolor
Source: MapMan bin assignment (PLAZA 5.0)

Genes assigned to this bin (1):
- LOC110432900 (DSC E3 ubiquitin ligase complex subunit 1-like)

Identifier: 19.2.2.1.4.3.8
Parent bin: Protein homeostasis > ubiquitin-proteasome system > ubiquitin-fold protein conjugation > ubiquitin conjugation (ubiquitylation) > ubiquitin-ligase E3 activities > RING-domain E3 ligase activities
